A6JY10
Organism: Rattus norvegicus (translated from human by orthology)
Evidence: text mining, prediction, high-throughput screens or automatic expansion of pathway diagrams; not curated as such by hand
Identifier: A6JY10

Text-mined or predicted regulation:
A6HC66 induces transcription of A6JY10 [ExTRI; PMID 21751260]
Transcription factors without a cited paper, each regulates transcription of A6JY10: A0A8I5ZJF5, A6IXY6, Hinfp [ReMap, DoRothEA confidence D]; A0A8I5ZMQ8, E2f4, Egr1, Esr1, Foxp1, Hnf4a, Mitf, Tfap2c, Zfp263 [PAZAR, DoRothEA confidence D]; Myc [RegNetwork, TRED, DoRothEA confidence D]